Organism: Brassica napus
Source: MapMan bin assignment (PLAZA 5.0)

Genes assigned to this bin (8):
C04p30750, C06p24910, C04p34530, A04p02890, A07p23700, A04p00670, C08p33440, A09p50730

MapMan bin: Protein homeostasis > ubiquitin-proteasome system > ubiquitin-fold protein conjugation > SUMO conjugation (sumoylation) > SUMO conjugation E2 enzyme (SCE1)
Identifier: 19.2.2.2.3
Parent bin: Protein homeostasis > ubiquitin-proteasome system > ubiquitin-fold protein conjugation > SUMO conjugation (sumoylation)
